Enzyme classification > EC_2 transferases > EC_2.6 transferase transferring nitrogenous group
Aegilops tauschii, MapMan bin assignment (PLAZA 5.0)

Identifier: 50.2.6
Parent bin: Enzyme classification > EC_2 transferases

Genes assigned to this bin (2):
- AET3Gv20700900
- AET2Gv20348500
